One subsystem of AGORA2 Lactobacillus rhamnosus ERR2221226, a genome-scale metabolic model of Lactobacillus rhamnosus ERR2221226, version 2.01: 9 reactions and 4 genes.
Reactions are grouped by the subsystem they have in other AGORA2 strains.

- D-Erythrose 4-phosphate + H2O + Phosphoenolpyruvate → 2-Dehydro-3-deoxy-D-arabino-heptonate 7-phosphate + phosphate in the cytoplasm. 3-deoxy-D-arabino-heptulosonate 7-phosphate synthetase (EC 4.1.2.15), no gene assigned.
- 2-Dehydro-3-deoxy-D-arabino-heptonate 7-phosphate → 3-Dehydroquinate + phosphate in the cytoplasm. 3-dehydroquinate synthase (EC 4.2.3.4), no gene assigned.
- 3-Dehydroquinate → 3-Dehydroshikimate + H2O in the cytoplasm. 3-dehydroquinate dehydratase, irreversible (EC 4.2.1.10), no gene assigned.
- 3-Dehydroshikimate + H+ + NADPH ⇌ NADP+ + Shikimate in the cytoplasm. shikimate dehydrogenase (EC 1.1.1.25), no gene assigned.
- ATP + Shikimate → ADP + H+ + Shikimate 5-phosphate in the cytoplasm. shikimate kinase (EC 2.7.1.71), no gene assigned.
- Phosphoenolpyruvate + Shikimate 5-phosphate ⇌ 5-O-(1-Carboxyvinyl)-3-phosphoshikimate + phosphate in the cytoplasm. 3-phosphoshikimate 1-carboxyvinyltransferase (EC 2.5.1.19), no gene assigned.
- 5-O-(1-Carboxyvinyl)-3-phosphoshikimate → chorismate + phosphate in the cytoplasm. chorismate synthase (EC 4.2.3.5), no gene assigned.
- L-Arogenate + Oxaloacetate ⇌ L-aspartate + Prephenate in the cytoplasm. L-arogenate:2-oxoglutarate aminotransferase (EC 2.6.1.57), encoded by ERR2221226.contigs.RAST.CDS.359 or ERR2221226.contigs.RAST.CDS.38.
- 2-Oxoglutarate + L-phenylalanine ⇌ L-glutamate + keto-phenylpyruvate in the cytoplasm. Phenylalanine Transaminase (EC 2.6.1.1, 2.6.1.42, 2.6.1.5, 2.6.1.57, 2.6.1.58, 2.6.1.9), encoded by ERR2221226.contigs.RAST.CDS.38 or ERR2221226.contigs.RAST.CDS.359 or (unknown gene and (ERR2221226.contigs.RAST.CDS.2874 or ERR2221226.contigs.RAST.CDS.2863)).

Subsystem: Phenylalanine metabolism